Pathway: endothelin signaling pathway
Species: Chinchilla lanigera
Database: Rat Genome Database Pathway Ontology annotations
Description: Endothelins represent a family of three vasoconstrictor peptides that play a role in several intracellular signaling pathways and have been associated with hypertension, heart failure and myocardial infarction.
Identifier: PW:0000506
Parent terms: is a peptide and protein hormone signaling pathway
Evidence codes: ISO sequence orthology

Genes annotated directly (6):
- Ece1 (endothelin converting enzyme 1): ISO PMID:15733912
- Edn1 (endothelin 1): ISO from PID; ISO PMID:15124920
- Ednra (endothelin receptor type A): ISO from PID; ISO PMID:20409845
- Ednrb (endothelin receptor type B): ISO from PID; ISO PMID:20409845
- Nfatc3 (nuclear factor of activated T cells 3): ISO PMID:15016802
- Nos2 (nitric oxide synthase 2): ISO PMID:16552365

Genes annotated directly: ISO from PID (57):
Hras Prkcq Edn3 Gnal Gnao1 Crk Map2k1 Akt1 Prkca Map2k2 Prkcd Rhoa Pla2g4a Adcy1 Cdc42 Mapk3 Ptk2b Gnai1 Adcy7 Gna11 Bcar1 Raf1 Gna14 Gnai2 Prkch
Mapk1 Jun Plcb2 Adcy3 Col1a2 Gnaz Trpc6 Prkcg Cysltr2 Gna15 Cysltr1 Plcb1 Mapk8 Gna12 Gnaq Adcy6 Adcy9 Slc9a1 Prkce Adcy4 Jak2 Src Plcb3 Slc9a3 Col3a1
Adcy8 Edn2 Adcy2 Gnai3 Rac1 Mapk14 Fos
